Neuroactive ligand signaling - Aedes aegypti (yellow fever mosquito)
KEGG pathway aag04082
Organism: Aedes aegypti (yellow fever mosquito) (Eukaryotes > Animals > Insects > Diptera)
The steps and any description are KEGG's general ones. This genome's genes are matched to them by orthology.
Class: Environmental Information Processing > Signaling molecules and interaction

Interactions and regulation (reference wiring, genes placed by orthology)
  Galphaq activates norpA/Plc21C.
  norpA/Plc21C is linked to Pkc53E via Diacylglycerol.
  L-Glutamate is linked to Nmdar1 group (Nmdar1, 110676408 [GRIN3A], 110680348 [GRIN1], 5570106 [GRIN2B]), 5569846 [GRIA3] and Eaat2/Eaat1/5577251 [SLC1A1] (relation type not given).
  Calcium cation/Sodium cation is linked to Nmdar1 group (relation type not given).
  Sodium cation is linked to 5569846 [GRIA3] (relation type not given).
  Galphas activates rut group (rut, Adcy2, Ac3, Adcy8, Ac13E).
  rut group is linked to Pka-C1/5573184 [PKA] via 3',5'-Cyclic AMP.
  Galphai group (Galphai, Galphao, Ggamma30A, 110678909 [GNB5], 110680477 [GNB5], 5572857 [GNB5], 5579061 [GNB1], 5579062 [GNB1], 5579878 [GNB1]) inhibits rut group.
  L-Adrenaline/L-Noradrenaline is linked to Vmat/5577533 [SLC18A1_2] (relation type not given).
  L-Glutamate is linked to VGlut (relation type not given).
  Histamine is linked to Vmat/5577533 [SLC18A1_2] (relation type not given).
  4-Aminobutanoate is linked to GABA-B-R1/GABA-B-R3/GABA-B-R2, Rdl group (Rdl, Lcch3, 110678752 [GABRA], 110681331 [GABRA], 5566204 [GABRA]) and Gat (relation type not given).
  GABA-B-R1/GABA-B-R3/GABA-B-R2 activates Galphai group.
  Glycine is linked to 5570613 [SLC6A5_9] group (5570613 [SLC6A5_9], 5573748 [SLC6A5_9], 5573926 [SLC6A5_9], 5578663 [SLC6A5_9], 5578664 [SLC6A5_9], 5578665 [SLC6A5_9], 5578666 [SLC6A5_9], 5578672 [SLC6A5_9], 5578673 [SLC6A5_9], 5578675 [SLC6A5_9]) (relation type not given).
  4-Aminobutanoate is linked to VGAT/mah (relation type not given).
  Acetylcholine is linked to mAChR-A/5565991 [CHRM3]/5569690 [CHRM3] (relation type not given).
  mAChR-A/5565991 [CHRM3]/5569690 [CHRM3] activates Galphaq.
  Glycine is linked to VGAT/mah (relation type not given).
  Adenosine is linked to AdoR (relation type not given).
  AdoR activates Galphai group.
  23687973 [ACHE] group (23687973 [ACHE], 5564575 [ACHE], 5566024 [ACHE], 5566033 [ACHE], 5567217 [ACHE], 5574466 [ACHE], 5574468 [ACHE], 5574470 [ACHE], 5574471 [ACHE], 5575613 [ACHE], 5575867 [ACHE], 5578456 [ACHE]) is linked to ChAT via Choline.
  ChAT is linked to VAChT via Acetylcholine.
  ATP is linked to MFS18 (relation type not given).
  Dopamine is linked to Dop1R1, Dop2R and DAT (relation type not given).
  Dop1R1 activates Galphaq.
  Dop2R activates Galphai group.
  Dopamine is linked to Vmat/5577533 [SLC18A1_2] (relation type not given).
  Serotonin is linked to 5-HT2A/5-HT2B, 5572158 [HTR7]/5575465 [HTR7], 23687692 [HTR1]/5570464 [HTR1] and 5566685 [SLC6A4] (relation type not given).
  23687692 [HTR1]/5570464 [HTR1] activates Galphai group.
  5572158 [HTR7]/5575465 [HTR7] activates Galphas.
  5-HT2A/5-HT2B activates Galphaq.
  110676286 [TACR2] activates Galphaq.
  TkR86C/5568532 [TACR3] activates Galphaq.
  Serotonin is linked to Vmat/5577533 [SLC18A1_2] (relation type not given).

Genes
  Galphaq (5573467): guanine nucleotide-binding protein G(q) subunit alpha isoform X1 [K04634]
  norpA (5571895): 1-phosphatidylinositol 4,5-bisphosphate phosphodiesterase isoform X2 [K05858; EC 3.1.4.11]
  Plc21C (5572902): 1-phosphatidylinositol 4,5-bisphosphate phosphodiesterase classes I and II isoform X1 [K05858; EC 3.1.4.11]
  Pkc53E (5568580): protein kinase C, brain isozyme isoform X1 [K02677; EC 2.7.11.13]
  Galphas (5563900): guanine nucleotide-binding protein G(s) subunit alpha [K04632]
  rut (5571379): Ca(2+)/calmodulin-responsive adenylate cyclase isoform X1 [K08041; EC 4.6.1.1]
  Adcy2 (5571159): adenylate cyclase type 2 isoform X1 [K08042; EC 4.6.1.1]
  Ac3 (5571858): adenylate cyclase type 3 [K08043; EC 4.6.1.1]
  Adcy8 (5563558): adenylate cyclase type 8 [K08048; EC 4.6.1.1]
  Ac13E (23687681): adenylate cyclase type 9 isoform X1 [K08049; EC 4.6.1.1]
  Pka-C1 (5569015): cAMP-dependent protein kinase catalytic subunit [K04345; EC 2.7.11.11]
  5573184: cAMP-dependent protein kinase catalytic subunit beta [K04345; EC 2.7.11.11]
  Galphai (5574452): G protein alpha i subunit isoform X1 [K04630]
  Galphao (5570867): G protein alpha o subunit isoform X1 [K04534]
  5579061: guanine nucleotide-binding protein subunit beta-1 [K04536]
  5579062: guanine nucleotide-binding protein subunit beta-1 [K04536]
  5579878: guanine nucleotide-binding protein subunit beta-1 [K04536]
  110678909: guanine nucleotide-binding protein subunit beta-5-like [K04539]
  110680477: guanine nucleotide-binding protein subunit beta-5-like [K04539]
  5572857: guanine nucleotide-binding protein subunit beta-5 [K04539]
  Ggamma30A (5568246): guanine nucleotide-binding protein subunit gamma-e [K04547]
  110680348: LOW QUALITY PROTEIN: glutamate [NMDA] receptor subunit 1-like [K05208]
  Nmdar1 (5570802): glutamate [NMDA] receptor subunit 1 [K05208]
  5570106: glutamate receptor ionotropic, NMDA 2B isoform X1 [K05210]
  110676408: uncharacterized protein LOC110676408 isoform X1 [K05213]
  5569846: glutamate receptor 1 isoform X1 [K05199]
  5577251: excitatory amino acid transporter 3 [K05612]
  Eaat2 (5565890): excitatory amino acid transporter isoform X1 [K05613]
  Eaat1 (5564923): excitatory amino acid transporter 3 isoform X1 [K05614]
  VGlut (5572657): vesicular glutamate transporter 1 [K12302]
  GABA-B-R1 (5569106): LOW QUALITY PROTEIN: gamma-aminobutyric acid type B receptor subunit 1 [K04615]
  GABA-B-R3 (5569525): gamma-aminobutyric acid type B receptor subunit 2 [K04615]
  GABA-B-R2 (5573320): gamma-aminobutyric acid type B receptor subunit 2 [K04615]
  110678752: gamma-aminobutyric acid receptor alpha-like isoform X1 [K05175]
  110681331: gamma-aminobutyric acid receptor alpha-like [K05175]
  5566204: gamma-aminobutyric acid receptor subunit alpha-6 [K05175]
  Rdl (5570466): gamma-aminobutyric acid receptor subunit beta isoform X6 [K05181]
  Lcch3 (5573727): gamma-aminobutyric acid receptor subunit beta-like [K05181]
  Gat (5573698): sodium- and chloride-dependent GABA transporter 1 [K05034]
  VGAT (5566632): vesicular inhibitory amino acid transporter [K15015]
  mah (5572607): uncharacterized protein LOC5572607 [K15015]
  5570613: sodium-dependent nutrient amino acid transporter 1 isoform X1 [K05038]
  5573748: sodium- and chloride-dependent glycine transporter 2 [K05038]
  5573926: sodium- and chloride-dependent glycine transporter 1 [K05038]
  5578663: sodium-dependent nutrient amino acid transporter 1 [K05038]
  5578664: sodium-dependent nutrient amino acid transporter 1 [K05038]
  5578665: sodium-dependent nutrient amino acid transporter 1 [K05038]
  5578666: sodium-dependent nutrient amino acid transporter 1 isoform X1 [K05038]
  5578672: sodium-dependent nutrient amino acid transporter 1 isoform X1 [K05038]
  5578673: sodium-dependent nutrient amino acid transporter 1 [K05038]
  5578675: LOW QUALITY PROTEIN: sodium-dependent nutrient amino acid transporter 1 [K05038]
  mAChR-A (23687601): muscarinic acetylcholine receptor DM1 [K04131]
  5565991: probable muscarinic acetylcholine receptor gar-2 [K04131]
  5569690: LOW QUALITY PROTEIN: probable muscarinic acetylcholine receptor gar-2 [K04131]
  23687973: esterase B1 [K01049; EC 3.1.1.7]
  5564575: esterase B1 [K01049; EC 3.1.1.7]
  5566024: esterase B1 [K01049; EC 3.1.1.7]
  5566033: esterase B1 isoform X1 [K01049; EC 3.1.1.7]
  5567217: glutactin isoform X1 [K01049; EC 3.1.1.7]
  5574466: acetylcholinesterase [K01049; EC 3.1.1.7]
  5574468: esterase B1 isoform X1 [K01049; EC 3.1.1.7]
  5574470: esterase B1 [K01049; EC 3.1.1.7]
  5574471: esterase B1 [K01049; EC 3.1.1.7]
  5575613: esterase B1 [K01049; EC 3.1.1.7]
  5575867: acetylcholinesterase [K01049; EC 3.1.1.7]
  5578456: acetylcholinesterase isoform X1 [K01049; EC 3.1.1.7]
  ChT (5570620): high-affinity choline transporter 1 [K14387]
  ChAT (5573378): choline O-acetyltransferase [K00623; EC 2.3.1.6]
  VAChT (5573369): vesicular acetylcholine transporter [K14636]
  Dop1R1 (5563724): dopamine receptor 1 isoform X1 [K04144]
  Dop2R (5564275): LOW QUALITY PROTEIN: dopamine D2-like receptor [K04145]
  DAT (5572892): sodium-dependent dopamine transporter isoform X1 [K05036]
  Vmat (5571073): synaptic vesicular amine transporter isoform X1 [K08155]
  5577533: synaptic vesicular amine transporter [K08155]
  5-HT2A (23687582): muscarinic acetylcholine receptor M3 [K04157]
  5-HT2B (5575783): uncharacterized protein LOC5575783 [K04157]
  5572158: 5-hydroxytryptamine receptor 1 [K04163]
  5575465: 5-hydroxytryptamine receptor 1 [K04163]
  23687692: 5-hydroxytryptamine receptor [K04153]
  5570464: 5-hydroxytryptamine receptor [K04153]
  5566685: sodium-dependent serotonin transporter [K05037]
  AdoR (5575639): 5-hydroxytryptamine receptor 2B [K04266]
  MFS18 (5567975): solute carrier family 17 member 9 [K12303]
  110676286: melatonin receptor type 1A-like [K04223]
  TkR86C (23687834): tachykinin-like peptides receptor 86C [K04224]
  5568532: tachykinin-like peptides receptor 99D [K04224]
